Flavobacterium columnare CSF-298-10
===================================

Carbohydrate-active enzymes of this genome, by CAZy family (locus or protein name [GenBank protein]).
Taxonomy ID: 996
Lineage: cellular organisms; Bacteria; Pseudomonadati; FCB group; Bacteroidota/Chlorobiota group; Bacteroidota; Flavobacteriia; Flavobacteriales; Flavobacteriaceae; Flavobacterium
Glycoside Hydrolases (GH) in 16 proteins; GlycosylTransferases (GT) in 52 proteins; Polysaccharide Lyases (PL) in 3 proteins; Carbohydrate Esterases (CE) in 4 proteins; Carbohydrate-Binding Modules (CBM) in 6 proteins

GH3
  ACSI45_06980 [XZT08316.1]
GH5
  ACSI45_12555 [XZT06617.1]
GH13
  ACSI45_10040 [XZT06153.1]
GH19
  ACSI45_00390 [XZT07102.1]
  ACSI45_10085 [XZT06162.1]
GH23
  ACSI45_00975 [XZT08511.1]
GH23+CBM50+CBM50+CBM50+CBM50
  ACSI45_12120 [XZT06535.1]
GH25
  ACSI45_08030 [XZT05773.1]
GH73
  ACSI45_04625 [XZT07881.1]
GH73+CBM50
  ACSI45_00300 [XZT07084.1]
GH104
  ACSI45_10095 [XZT06164.1]
GH163
  ACSI45_09740 [XZT06097.1]
GH166
  ACSI45_09065 [XZT05966.1]
GH171
  ACSI45_14690 [XZT08503.1]
GH191
  ACSI45_05695 [XZT08077.1]
GHnc
  ACSI45_12405 [XZT06587.1]
GT2
  ACSI45_08165 [XZT05799.1]
  ACSI45_05725 [XZT08083.1]
  ACSI45_09750 [XZT06099.1]
  ACSI45_05825 [XZT08102.1]
  ACSI45_08080 [XZT05782.1]
  ACSI45_00100 [XZT07045.1]
  ACSI45_08130 [XZT05792.1]
  ACSI45_09215 [XZT05996.1]
  ACSI45_00935 [XZT07202.1]
  ACSI45_08085 [XZT05783.1]
  ACSI45_05820 [XZT08101.1]
  ACSI45_06915 [XZT08303.1]
  ACSI45_02275 [XZT07460.1]
  ACSI45_10750 [XZT06276.1]
  ACSI45_12770 [XZT06652.1]
  ACSI45_13780 [XZT06842.1]
  ACSI45_01945 [XZT07395.1]
  ACSI45_02265 [XZT07458.1]
  ACSI45_12540 [XZT06614.1]
  ACSI45_05840 [XZT08105.1]
GT4
  ACSI45_04130 [XZT07786.1]
  ACSI45_09075 (PelF) [XZT05968.1]
  ACSI45_08220 [XZT05810.1]
  ACSI45_06975 (BshA) [XZT08315.1]
  ACSI45_02280 [XZT07461.1]
  ACSI45_08140 [XZT05794.1]
  ACSI45_08090 (fragment) [XZT05784.1]
  ACSI45_08075 [XZT05781.1]
  ACSI45_08065 [XZT05779.1]
  ACSI45_08055 [XZT05777.1]
GT5
  ACSI45_13735 (fragment) [XZT08497.1]
GT9
  ACSI45_12810 [XZT06658.1]
GT19
  ACSI45_09965 (LpxB) [XZT06139.1]
GT28
  ACSI45_09570 (MurG) [XZT06064.1]
GT30
  ACSI45_14440 [XZT06967.1]
GT51
  ACSI45_12510 [XZT06608.1]
  ACSI45_13700 [XZT06827.1]
  ACSI45_11950 (MtgA) [XZT06502.1]
  ACSI45_08895 (PbpC) [XZT05941.1]
GT119
  ACSI45_09905 (RodA) [XZT06128.1]
  ACSI45_09575 [XZT06065.1]
GT121
  ACSI45_08060 (fragment) [XZT05778.1]
GTnc
  ACSI45_06600 [XZT08245.1]
  ACSI45_12950 [XZT06685.1]
  ACSI45_08235 [XZT05813.1]
  ACSI45_12560 [XZT06618.1]
  ACSI45_08125 [XZT05791.1]
  ACSI45_01725 [XZT07351.1]
  ACSI45_05835 [XZT08104.1]
  ACSI45_08150 [XZT05796.1]
  ACSI45_08135 [XZT05793.1]
  ACSI45_02690 [XZT07538.1]
PL8
  ACSI45_12745 [XZT06647.1]
PL9
  ACSI45_09035 [XZT05960.1]
PLnc
  ACSI45_01235 (fragment) [XZT07258.1]
CE4
  ACSI45_09245 [XZT06002.1]
  ACSI45_14390 [XZT06959.1]
CE11
  ACSI45_02490 [XZT07501.1]
CE14
  ACSI45_04015 (Bshb1) [XZT07768.1]
CBM32
  ACSI45_08775 [XZT05917.1]
CBM50+CBM50+CBM50
  ACSI45_00700 [XZT07157.1]
CBM50+CBM50+CBM50+CBM50
  ACSI45_05885 [XZT08114.1]
  ACSI45_05880 [XZT08113.1]